5-phospho-alpha-D-ribose 1-diphosphate biosynthesis in Klebsiella michiganensis KCTC 1686

Class: Metabolic intermediate biosynthesis. Proteins placed by automatic annotation (unreviewed entries).

Sub-pathway: 5-phospho-alpha-D-ribose 1-diphosphate from D-ribose 5-phosphate (route I)
Step 1 of 1: ribose-phosphate diphosphokinase (EC 2.7.6.1). Genes: prs (KOX_23205, A0A0H3HAR1)
  D-ribose 5-phosphate + ATP = 5-phospho-alpha-D-ribose 1-diphosphate + AMP + H(+) [RHEA:15609]

Sub-pathway: 5-phospho-alpha-D-ribose 1-diphosphate from D-ribose 5-phosphate (route II)
Step 3 of 3: ribose 1,5-bisphosphate phosphokinase (EC 2.7.4.23). Genes: phnN (KOX_08535, A0A0H3H574)
  alpha-D-ribose 1,5-bisphosphate + ATP = 5-phospho-alpha-D-ribose 1-diphosphate + ADP [RHEA:20109]

Not placed at a step:
Member: phosphopentomutase (EC 5.4.2.7). Genes: deoB (KOX_10315, A0A0H3H5I5)
  alpha-D-ribose 1-phosphate = D-ribose 5-phosphate [RHEA:18793]
  2-deoxy-alpha-D-ribose 1-phosphate = 2-deoxy-D-ribose 5-phosphate [RHEA:27658]
